Dimethylallyl diphosphate biosynthesis in Campylobacter gracilis RM3268

Class: Isoprenoid biosynthesis. Proteins placed by automatic annotation (unreviewed entries).

Sub-pathway: dimethylallyl diphosphate from (2E)-4-hydroxy-3-methylbutenyl diphosphate
Step 1 of 1: 4-hydroxy-3-methylbut-2-enyl diphosphate reductase (EC 1.17.7.4). Genes: ispH (CAMGR0001_2843, C8PL53)
  dimethylallyl diphosphate + 2 oxidized [2Fe-2S]-[ferredoxin] + H2O = (2E)-4-hydroxy-3-methylbut-2-enyl diphosphate + 2 reduced [2Fe-2S]-[ferredoxin] + 2 H(+) [RHEA:24825]
  isopentenyl diphosphate + 2 oxidized [2Fe-2S]-[ferredoxin] + H2O = (2E)-4-hydroxy-3-methylbut-2-enyl diphosphate + 2 reduced [2Fe-2S]-[ferredoxin] + 2 H(+) [RHEA:24488]
